Galactose metabolism in Pseudarthrobacter phenanthrenivorans Sphe3
Subsystem of EMBL GEMs Pseudarthrobacter phenanthrenivorans Sphe3, a genome-scale metabolic model of Pseudarthrobacter phenanthrenivorans Sphe3. It holds 6 reactions and 3 genes.
The model file names no subsystems; reactions are grouped by the subsystem or pathway that their identifiers have in BiGG, VMH, KEGG or MetaCyc, so a group may be only a fragment of its pathway.

- H2O + Lactose-6-phosphate => D-Glucose + D-Galactose 6-phosphate in the cytosol. 6-phospho-beta-galactosidase, encoded by WP_013602353.1.
- D-Galactose 6-phosphate <=> D-Tagatose 6-phosphate in the cytosol. Galactose-6-phosphate isomerase, no gene assigned.
- Alpha-D-Galactose 1-phosphate + H+ + UTP <=> Diphosphate + UDPgalactose in the cytosol. Galactose 1 phosphate uridylyltransferase (EC 2.7.7.64), encoded by WP_013600313.1.
- H2O + Raffinose => D-Galactose + Sucrose in the cytosol. Raffinose galactohydrolase (EC 3.2.1.22), encoded by WP_013602306.1.
- H2O + Tryptophanyl-beta-D-glucuronide => D-Glucuronate + H+ + L-Tryptophan in the cytosol. Beta-glucuronidase (tryptophanyl), no gene assigned.
- L-Tryptophan + UDP-D-glucuronate <=> UDP + Tryptophanyl-beta-D-glucuronide in the cytosol. Glucuronosyltransferase (tryptophanyl), no gene assigned.

Genes: WP_013602353.1, WP_013600313.1, WP_013602306.1